Pentose phosphate pathway in Corynebacterium efficiens YS-314

Class: Carbohydrate degradation. Proteins placed by automatic annotation (unreviewed entries).

Sub-pathway: D-glyceraldehyde 3-phosphate and beta-D-fructose 6-phosphate from D-ribose 5-phosphate and D-xylulose 5-phosphate (non-oxidative stage)
Step 2 of 3: transaldolase (EC 2.2.1.2). Genes: tal (Q8FT75)
  D-sedoheptulose 7-phosphate + D-glyceraldehyde 3-phosphate = D-erythrose 4-phosphate + beta-D-fructose 6-phosphate [RHEA:17053]

Sub-pathway: D-ribulose 5-phosphate from D-glucose 6-phosphate (oxidative stage)
Step 1 of 3: glucose-6-phosphate dehydrogenase (NADP(+)) (EC 1.1.1.49); glucose-6-phosphate dehydrogenase [NAD(P)(+)] (EC 1.1.1.363). Genes: zwf (Q8FT74)
  D-glucose 6-phosphate + NADP(+) = 6-phospho-D-glucono-1,5-lactone + NADPH + H(+) [RHEA:15841]
Step 2 of 3: 6-phosphogluconolactonase (EC 3.1.1.31). Genes: pgl (Q8FT72)
  6-phospho-D-glucono-1,5-lactone + H2O = 6-phospho-D-gluconate + H(+) [RHEA:12556]
Step 3 of 3: phosphogluconate dehydrogenase (NADP(+)-dependent, decarboxylating) (EC 1.1.1.44). Genes: Q8FTI1
  6-phospho-D-gluconate + NADP(+) = D-ribulose 5-phosphate + CO2 + NADPH [RHEA:10116]
